# Naphthalene degradation - Melittangium boletus
KEGG pathway mbd00626
Organism: Melittangium boletus (Prokaryotes > Bacteria > Myxococcota > Melittangium)
Genes are placed on KEGG's reference pathway by orthology. The organism may not use every step.
Only part of this genome's gene assignments is listed here.
Class: Metabolism > Xenobiotics biodegradation and metabolism

Reactions:
- 1-Hydroxymethylnaphthalene => 1-Naphthaldehyde. 1-Hydroxymethylnaphthalene + NAD+ <=> 1-Naphthaldehyde + NADH + H+ (R06917, EC 1.1.1.1). Catalysed by S-(hydroxymethyl)glutathione dehydrogenase / alcohol dehydrogenase: MEBOL_004359; alcohol dehydrogenase, propanol-preferring: MEBOL_000676.
- (2-Naphthyl)methanol => 2-Naphthaldehyde. (2-Naphthyl)methanol + NAD+ <=> 2-Naphthaldehyde + NADH + H+ (R06927, EC 1.1.1.1). Catalysed by S-(hydroxymethyl)glutathione dehydrogenase / alcohol dehydrogenase: MEBOL_004359; alcohol dehydrogenase, propanol-preferring: MEBOL_000676.
